MapMan bin: DNA damage response > photoreactivation > 6-4-type photolyase (UVR3)
Species: Calamus simplicifolius
Database: MapMan bin assignment (PLAZA 5.0)
Identifier: 14.9.1
Parent bin: DNA damage response > photoreactivation

Genes assigned to this bin (1):
- CALSI_Maker00034114
